# Protein translocation > nucleus > nucleocytoplasmic transport > nuclear pore complex (NPC) > outer ring > scaffold nucleoporin (NUP160)

Organism: Carica papaya
Source: MapMan bin assignment (PLAZA 5.0)

Genes assigned to this bin (1):
- Cpa.g.sc21.217

Identifier: 23.5.1.1.1.1
Parent bin: Protein translocation > nucleus > nucleocytoplasmic transport > nuclear pore complex (NPC) > outer ring
